Guanine degradation in Fusarium nygamai

Class: Purine metabolism. Proteins placed by automatic annotation (unreviewed entries).

Sub-pathway: xanthine from guanine
Step 1 of 1: guanine deaminase (EC 3.5.4.3). Genes: FNYG_10734 (A0A2K0W0R8), FNYG_02487 (A0A2K0WNE6)
  guanine + H2O + H(+) = xanthine + NH4(+) [RHEA:14665]
